Peptidoglycan biosynthesis in unclassified Ruminococcaceae (metagenomic species pangenome msp_0249)
Subsystem of Gut microbiome atlas model msp_0249, a genome-scale metabolic model of unclassified Ruminococcaceae (metagenomic species pangenome msp_0249). It holds 10 reactions.
The model file names no subsystems; reactions are grouped by the subsystem or pathway that their identifiers have in BiGG, VMH, KEGG or MetaCyc, so a group may be only a fragment of its pathway.

- ATP + Ala-Ala + UDP-N-acetylmuramoyl-L-alanyl-D-glutamyl-L-lysine → ADP + Phosphate + H+ + UDP-N-acetylmuramoyl-L-alanyl-D-glutamyl-L-lysyl-D-alanyl-D-alanine in the cytosol. UDP-N-acetylmuramoyl-L-alanyl-D-glutamyl-L-lysine:alanyl-D-alanine (EC 6.3.2.10), no gene assigned.
- ATP + Ala-Ala + UDP-N-acetylmuramoyl-L-alanyl-gamma-D-glutamyl-L-lysine → ADP + Phosphate + H+ + UDPMurAc(oyl-L-Ala-D-gamma-Glu-L-Lys-D-Ala-D-Ala) in the cytosol. UDP-N-acetylmuramoyl-L-alanyl-D-glutamyl-L-lysine:alanyl-D-alanine (EC 6.3.2.10), no gene assigned.
- Undecaprenylphosphate + UDPMurAc(oyl-L-Ala-D-gamma-Glu-L-Lys-D-Ala-D-Ala) ⇌ UMP + MurAc(oyl-L-Ala-D-gamma-Glu-L-Lys-D-Ala-D-Ala)-diphospho- undecaprenol in the cytosol. UDPMurAc(oyl-L-Ala-D-gamma-Glu-L-Lys-D-Ala-D-Ala):undecaprenyl- (EC 2.7.8.13), no gene assigned.
- Undecaprenylphosphate + UDP-N-acetylmuramoyl-L-alanyl-D-glutamyl-6-carboxy-L-lysyl-D-alanyl- D-alanine ⇌ UMP + Undecaprenyl-diphospho-N-acetylmuramoyl-L-alanyl-D-glutamyl-meso-2-6-diaminopimeloyl-D-alanyl-D-alanine in the cytosol. UDPMurAc(oyl-L-Ala-D-gamma-Glu-L-Lys-D-Ala-D-Ala):undecaprenyl- (EC 2.7.8.13), no gene assigned.
- UDP-N-acetylglucosamine + Undecaprenyl-diphospho-N-acetylmuramoyl-L-alanyl-D-glutamyl-meso-2-6-diaminopimeloyl-D-alanyl-D-alanine ⇌ UDP + Undecaprenyl-diphospho-N-acetylmuramoyl--N-acetylglucosamine-L-ala-D-glu-meso-2-6-diaminopimeloyl-D-ala-D-ala in the cytosol. UDP-N-acetylglucosamine-N-acetylmuramyl-(pentapeptide)pyrophosphoryl-undecaprenol N-acetylglucosamine transferase (EC 2.4.1.227), no gene assigned.
- UDP-N-acetylglucosamine + MurAc(oyl-L-Ala-D-gamma-Glu-L-Lys-D-Ala-D-Ala)-diphospho- undecaprenol ⇌ UDP + Undecaprenyl-diphospho-N-acetylmuramoyl-(N-acetylglucosamine)-L-alanyl-gamma-D-glutamyl-L-lysyl-D-alanyl-D-alanine in the cytosol. UDP-N-acetylglucosamine-N-acetylmuramyl-(pentapeptide)pyrophosphoryl-undecaprenol N-acetylglucosamine transferase (EC 2.4.1.227), no gene assigned.
- ATP + NH3 + Undecaprenyl-diphospho-N-acetylmuramoyl-(N-acetylglucosamine)-L-alanyl-gamma-D-glutamyl-L-lysyl-D-alanyl-D-alanine → ADP + Phosphate + H+ + Undecaprenyl-diphospho-N-acetylmuramoyl-(N-acetylglucosamine)-L-alanyl-D-isoglutaminyl-L-lysyl-D-alanyl-D-alanine in the cytosol. Undecaprenyl-diphospho-N-acetylmuramoyl-(N-acetylglucosamine)- (EC 6.3.1.2), no gene assigned.
- ATP + Undecaprenol → ADP + Undecaprenylphosphate in the cytosol. ATP:undecaprenol phosphotransferase (EC 2.7.1.66), no gene assigned.
- H2O + Bactoprenyl diphosphate → Phosphate + H+ + Undecaprenylphosphate in the cytosol. Undecaprenyl-diphosphate phosphohydrolase (EC 3.6.1.27), no gene assigned.
- 2 Glycyl-tRNA(Gly) + Und-PP-MurNAc-(GlcNAc)-L-Ala-D-isoglutaminyl-L-Lys-(Gly)-D-Ala-D-Ala ⇌ 2 tRNA(Gly) + Und-PP-MurNAc-(GlcNAc)-L-Ala-D-isoglutaminyl-L-Lys-(Gly)3-D-Ala-D-Ala in the cytosol. glycyl-tRNA:undecaprenyl-diphospho-N-acetylmuramoyl-(N-acetylglucosamine)-L-alanyl-D-isoglutaminyl-L-lysyl-(glycyl)-D-alanyl-D-alanine glycyltransferase (EC 2.3.2.-), no gene assigned.